Organism: Gracilibacillus salitolerans. Proteins placed by automatic annotation (unreviewed entries).

Sub-pathway: phenylpyruvate from prephenate
Step 1 of 1: prephenate dehydratase (EC 4.2.1.51). Genes: pheA (GI584_14075, A0A5Q2TLZ1)
  prephenate + H(+) = 3-phenylpyruvate + CO2 + H2O [RHEA:21648]

Pathway: L-phenylalanine biosynthesis (amino-acid biosynthesis) in Gracilibacillus salitolerans.
